AMP biosynthesis via salvage pathway in Corynebacterium sphenisci DSM 44792

Class: Purine metabolism. Proteins placed by automatic annotation (unreviewed entries).

Sub-pathway: AMP from ADP
Step 1 of 1: adenylate kinase (EC 2.7.4.3). Genes: adk (CSPHI_01750, A0A1L7CVV5)
  AMP + ATP = 2 ADP [RHEA:12973]

Sub-pathway: AMP from adenine
Step 1 of 1: adenine phosphoribosyltransferase (EC 2.4.2.7). Genes: apt (CSPHI_06110, A0A1L7CXX8)
  AMP + diphosphate = 5-phospho-alpha-D-ribose 1-diphosphate + adenine [RHEA:16609]
